Propanoate metabolism in unclassified Clostridium (metagenomic species pangenome msp_1677)
Subsystem of Gut microbiome atlas model msp_1677, a genome-scale metabolic model of unclassified Clostridium (metagenomic species pangenome msp_1677). It holds 5 reactions.
The model file names no subsystems; reactions are grouped by the subsystem or pathway that their identifiers have in BiGG, VMH, KEGG or MetaCyc, so a group may be only a fragment of its pathway.

- Methylisocitrate -> Pyruvate + Succinate in the cytosol. (2S,3R)-3-Hydroxybutane-1,2,3-tricarboxylate pyruvate-lyase (EC 4.1.3.30), no gene assigned.
- NADH + H+ + 2-Oxobutyrate -> NAD + 2-Hydroxybutyrate in the cytosol. 2-Hydroxybutyrate:NAD+ oxidoreductase (EC 1.1.1.27), no gene assigned.
- CoA + 2-Oxobutyrate -> Formate + Propionyl-CoA in the cytosol. Acetyl-CoA:formate C-acetyltransferase (EC 2.3.1.54), no gene assigned.
- Phosphate + H+ + Propionyl-CoA <-> CoA + Propionyl phosphate in the cytosol. acetyl-CoA:phosphate acetyltransferase (EC 2.3.1.8), no gene assigned.
- ADP + Propionyl phosphate -> ATP + H+ + Propionate in the cytosol. ATP:acetate phosphotransferase (EC 2.7.2.1, 2.7.2.15), no gene assigned.